Polypeptide chain elongation in Wenxinia saemankumensis

Class: Protein biosynthesis. Proteins placed by automatic annotation (unreviewed entries).

Other members. Genes: efp (SAMN05444417_2421, A0A1M6FNS7)
